One subsystem of 1241982.8 (emmamglass/ProbioticsAndWomensHealth), a genome-scale metabolic model of Chryseobacterium nakagawai: 8 reactions and 37 genes.
The model file names no subsystems; reactions are grouped by the subsystem or pathway that their identifiers have in BiGG, VMH, KEGG or MetaCyc, so a group may be only a fragment of its pathway.
The model names genes by KEGG entries, such as cnk:EG343_18995. These are probably homologs, not this organism's own genes.

1. Hydrogen selenide:NADP+ oxidoreductase, EC 1.8.1.-, 1.8.1.9
   Selenite + 3 NADPH + 4 H+ <-> Selenide + 3 H2O + 3 NADP  (cytosol)
   Genes: cnk:EG343_18995 or rhq:IM25_04255 or tsm:ASU32_13775 or mauu:NCTC10437_03774 or cnk:EG343_24525 or csta:CSTAT_08615 or goq:ACH46_10195 or rta:Rta_13470 or mhib:MHIB_16910 or elm:ELI_0642 or cnk:EG343_07290 or myv:G155_14230 or git:C6V83_10585 or ran:Riean_0106 or psim:KR76_26690 or chw:A2J15_004335 or cnk:EG343_24030 or mul:MUL_1479 or gcr:GcLGCM259_1545

2. Selenide,Water Dikinase, EC 2.7.9.3
   H2O + ATP + Selenide <-> Selenophosphate + Phosphate + AMP + H+  (cytosol)
   Genes: mari:ACP86_20995 or metu:GNH96_04815

3. methaneselenol:NADP+ oxidoreductase, EC 1.8.1.9
   Methylselenic acid + 2 NADPH + 3 H+ <-> Methaneselenol + 2 H2O + 2 NADP  (cytosol)
   Genes: cnk:EG343_18995 or rhq:IM25_04255 or tsm:ASU32_13775 or mauu:NCTC10437_03774 or cnk:EG343_24525 or csta:CSTAT_08615 or goq:ACH46_10195 or rta:Rta_13470 or mhib:MHIB_16910 or elm:ELI_0642 or cnk:EG343_07290 or myv:G155_14230 or git:C6V83_10585 or ran:Riean_0106 or psim:KR76_26690 or chw:A2J15_004335 or cnk:EG343_24030 or mul:MUL_1479 or gcr:GcLGCM259_1545

4. Se-methyl-L-selenocysteine methaneselenol-lyase (deaminating; pyruvate-forming), EC 4.4.1.16
   Se-Methylselenocysteine + H2O <-> NH3 + Pyruvate + Methaneselenol  (cytosol)
   Genes: cnk:EG343_07800

5. Selenocystathionine L-homocysteine-lyase (deaminating), EC 4.4.1.8
   H2O + Selenocystathionine <-> NH3 + Pyruvate + Selenohomocysteine  (cytosol)
   Genes: fbr:FBFL15_1297

6. 5-methyltetrahydropteroyltri-L-glutamate:L-selenohomocysteine Se-methyltransferase, EC 2.1.1.13, 2.1.1.14
   5-Methyltetrahydropteroyltri-L-glutamate + Selenohomocysteine <-> Tetrahydropteroyltri-L-glutamate + Selenomethionine  (cytosol)
   Genes: daa:AKL17_2636 or cnk:EG343_01925 or cnk:EG343_16785 or cnk:EG343_16775

7. Selenomethionine methanethiol-lyase (deaminating), EC 4.4.1.1, 4.4.1.11
   Selenomethionine + H2O <-> Methaneselenol + NH3 + 2-Oxobutyrate  (cytosol)
   Genes: cnk:EG343_07800 or cnk:EG343_22440

8. ATP:selenate adenylyltransferase, EC 2.7.7.4
   Selenate + ATP <-> Adenylylselenate + PPi  (cytosol)
   Genes: cnk:EG343_01810 or rpe:RPE_1761 or cnk:EG343_01805 or bsym:CIT39_26695 or gbm:Gbem_1629 or fer:FNB15_04195 or xau:Xaut_1400 or fsu:Fisuc_0147 or ttm:Tthe_1587

Subsystem: Selenocompound metabolism